A KEGG organism pathway
Organism: Roseiflexus castenholzii (Prokaryotes > Bacteria > Chloroflexota > Roseiflexus)
Derived from the reference map by orthology, which does not show that the pathway is active here.

Reactions
  UDP-N-acetyl-alpha-D-glucosamine => UDP-N-acetyl-3-(1-carboxyvinyl)-D-glucosamine. Phosphoenolpyruvate + UDP-N-acetyl-alpha-D-glucosamine <=> UDP-N-acetyl-3-(1-carboxyvinyl)-D-glucosamine + Orthophosphate (R00660, EC 2.5.1.7). Catalysed by UDP-N-acetylglucosamine 1-carboxyvinyltransferase: Rcas_4330.
  UDP-N-acetyl-3-(1-carboxyvinyl)-D-glucosamine => UDP-N-acetylmuramate. UDP-N-acetylmuramate + NAD+ <=> UDP-N-acetyl-3-(1-carboxyvinyl)-D-glucosamine + NADH + H+ (R03191, EC 1.3.1.98). Catalysed by UDP-N-acetylmuramate dehydrogenase: Rcas_1091.
  UDP-N-acetylmuramate => UDP-N-acetylmuramoyl-L-alanine. ATP + UDP-N-acetylmuramate + L-Alanine <=> ADP + Orthophosphate + UDP-N-acetylmuramoyl-L-alanine (R03193, EC 6.3.2.8). Catalysed by UDP-N-acetylmuramate--alanine ligase: Rcas_1093.
  UDP-N-acetylmuramoyl-L-alanine => UDP-N-acetylmuramoyl-L-alanyl-D-glutamate. ATP + UDP-N-acetylmuramoyl-L-alanine + D-Glutamate <=> ADP + Orthophosphate + UDP-N-acetylmuramoyl-L-alanyl-D-glutamate (R02783, EC 6.3.2.9). Catalysed by UDP-N-acetylmuramoylalanine--D-glutamate ligase: Rcas_1098.
  UDP-N-acetylmuramoyl-L-alanyl-gamma-D-glutamyl-L-lysine + D-Alanyl-D-alanine => UDPMurNAc(oyl-L-Ala-D-gamma-Glu-L-Lys-D-Ala-D-Ala). ATP + UDP-N-acetylmuramoyl-L-alanyl-gamma-D-glutamyl-L-lysine + D-Alanyl-D-alanine <=> ADP + Orthophosphate + UDPMurNAc(oyl-L-Ala-D-gamma-Glu-L-Lys-D-Ala-D-Ala) (R04573, EC 6.3.2.10). Catalysed by Alr-MurF fusion protein: Rcas_1898; UDP-N-acetylmuramoyl-tripeptide--D-alanyl-D-alanine ligase: Rcas_1100.
  UDPMurNAc(oyl-L-Ala-D-gamma-Glu-L-Lys-D-Ala-D-Ala) + di-trans,poly-cis-Undecaprenyl phosphate => MurAc(oyl-L-Ala-D-gamma-Glu-L-Lys-D-Ala-D-Ala)-diphospho-undecaprenol. UDPMurNAc(oyl-L-Ala-D-gamma-Glu-L-Lys-D-Ala-D-Ala) + di-trans,poly-cis-Undecaprenyl phosphate <=> UMP + MurAc(oyl-L-Ala-D-gamma-Glu-L-Lys-D-Ala-D-Ala)-diphospho-undecaprenol (R05629, EC 2.7.8.13). Catalysed by phospho-N-acetylmuramoyl-pentapeptide-transferase: Rcas_1099.
  MurAc(oyl-L-Ala-D-gamma-Glu-L-Lys-D-Ala-D-Ala)-diphospho-undecaprenol => Undecaprenyl-diphospho-N-acetylmuramoyl-(N-acetylglucosamine)-L-alanyl-gamma-D-glutamyl-L-lysyl-D-alanyl-D-alanine. MurAc(oyl-L-Ala-D-gamma-Glu-L-Lys-D-Ala-D-Ala)-diphospho-undecaprenol + UDP-N-acetyl-alpha-D-glucosamine <=> Undecaprenyl-diphospho-N-acetylmuramoyl-(N-acetylglucosamine)-L-alanyl-gamma-D-glutamyl-L-lysyl-D-alanyl-D-alanine + UDP (R05662, EC 2.4.1.227). Catalysed by UDP-N-acetylglucosamine--N-acetylmuramyl-(pentapeptide) pyrophosphoryl-undecaprenol N-acetylglucosamine transferase: Rcas_1095.
  Undecaprenyl-diphospho-N-acetylmuramoyl-(N-acetylglucosamine)-L-alanyl-gamma-D-glutamyl-L-lysyl-D-alanyl-D-alanine => Undecaprenyl-diphospho-N-acetylmuramoyl-(N-acetylglucosamine)-L-alanyl-D-isoglutaminyl-L-lysyl-D-alanyl-D-alanine. ATP + Undecaprenyl-diphospho-N-acetylmuramoyl-(N-acetylglucosamine)-L-alanyl-gamma-D-glutamyl-L-lysyl-D-alanyl-D-alanine + Ammonia <=> ADP + Orthophosphate + Undecaprenyl-diphospho-N-acetylmuramoyl-(N-acetylglucosamine)-L-alanyl-D-isoglutaminyl-L-lysyl-D-alanyl-D-alanine (R05030, EC 6.3.5.13). Catalysed by lipid II isoglutaminyl synthase (glutamine-hydrolysing): Rcas_1484; lipid II isoglutaminyl synthase (glutamine-hydrolysing): Rcas_1255.
  UDP-N-acetylmuramoyl-L-alanyl-D-glutamate => UDP-N-acetylmuramoyl-L-alanyl-gamma-D-glutamyl-meso-2,6-diaminopimelate. ATP + UDP-N-acetylmuramoyl-L-alanyl-D-glutamate + meso-2,6-Diaminoheptanedioate <=> ADP + Orthophosphate + UDP-N-acetylmuramoyl-L-alanyl-gamma-D-glutamyl-meso-2,6-diaminopimelate (R02788, EC 6.3.2.13). Catalysed by UDP-N-acetylmuramoyl-L-alanyl-D-glutamate--2,6-diaminopimelate ligase: Rcas_1233.
  UDP-N-acetylmuramoyl-L-alanyl-gamma-D-glutamyl-meso-2,6-diaminopimelate + D-Alanyl-D-alanine => UDP-N-acetylmuramoyl-L-alanyl-D-glutamyl-6-carboxy-L-lysyl-D-alanyl-D-alanine. ATP + UDP-N-acetylmuramoyl-L-alanyl-gamma-D-glutamyl-meso-2,6-diaminopimelate + D-Alanyl-D-alanine <=> ADP + Orthophosphate + UDP-N-acetylmuramoyl-L-alanyl-D-glutamyl-6-carboxy-L-lysyl-D-alanyl-D-alanine (R04617, EC 6.3.2.10). Catalysed by Alr-MurF fusion protein: Rcas_1898; UDP-N-acetylmuramoyl-tripeptide--D-alanyl-D-alanine ligase: Rcas_1100.
  UDP-N-acetylmuramoyl-L-alanyl-D-glutamyl-6-carboxy-L-lysyl-D-alanyl-D-alanine + di-trans,poly-cis-Undecaprenyl phosphate => Undecaprenyl-diphospho-N-acetylmuramoyl-L-alanyl-D-glutamyl-meso-2,6-diaminopimeloyl-D-alanyl-D-alanine. UDP-N-acetylmuramoyl-L-alanyl-D-glutamyl-6-carboxy-L-lysyl-D-alanyl-D-alanine + di-trans,poly-cis-Undecaprenyl phosphate <=> UMP + Undecaprenyl-diphospho-N-acetylmuramoyl-L-alanyl-D-glutamyl-meso-2,6-diaminopimeloyl-D-alanyl-D-alanine (R05630, EC 2.7.8.13). Catalysed by phospho-N-acetylmuramoyl-pentapeptide-transferase: Rcas_1099.
  Undecaprenyl-diphospho-N-acetylmuramoyl-L-alanyl-D-glutamyl-meso-2,6-diaminopimeloyl-D-alanyl-D-alanine => Undecaprenyl-diphospho-N-acetylmuramoyl-(N-acetylglucosamine)-L-alanyl-D-glutamyl-meso-2,6-diaminopimeloyl-D-alanyl-D-alanine. Undecaprenyl-diphospho-N-acetylmuramoyl-L-alanyl-D-glutamyl-meso-2,6-diaminopimeloyl-D-alanyl-D-alanine + UDP-N-acetyl-alpha-D-glucosamine <=> Undecaprenyl-diphospho-N-acetylmuramoyl-(N-acetylglucosamine)-L-alanyl-D-glutamyl-meso-2,6-diaminopimeloyl-D-alanyl-D-alanine + UDP (R05032, EC 2.4.1.227). Catalysed by UDP-N-acetylglucosamine--N-acetylmuramyl-(pentapeptide) pyrophosphoryl-undecaprenol N-acetylglucosamine transferase: Rcas_1095.
  UDP-N-acetyl-3-(1-carboxyvinyl)-D-glucosamine => UDP-N-acetylmuramate. UDP-N-acetylmuramate + NADP+ <=> UDP-N-acetyl-3-(1-carboxyvinyl)-D-glucosamine + NADPH + H+ (R03192, EC 1.3.1.98). Catalysed by UDP-N-acetylmuramate dehydrogenase: Rcas_1091.
  D-Alanine <=> D-Alanyl-D-alanine. ATP + 2 D-Alanine <=> ADP + Orthophosphate + D-Alanyl-D-alanine (R01150, EC 6.3.2.4). Catalysed by D-alanine-D-alanine ligase: Rcas_1090.
  trans,trans-Farnesyl diphosphate => di-trans,poly-cis-Undecaprenyl diphosphate. trans,trans-Farnesyl diphosphate + 8 Isopentenyl diphosphate <=> di-trans,poly-cis-Undecaprenyl diphosphate + 8 Diphosphate (R06447, EC 2.5.1.31). Catalysed by undecaprenyl diphosphate synthase: Rcas_3929.
  di-trans,poly-cis-Undecaprenyl diphosphate => di-trans,poly-cis-Undecaprenyl phosphate. di-trans,poly-cis-Undecaprenyl diphosphate + H2O <=> di-trans,poly-cis-Undecaprenyl phosphate + Orthophosphate (R05627, EC 3.6.1.27). Catalysed by undecaprenyl-diphosphatase: Rcas_4278.

Other genes on the map
  Rcas_0578: cell cycle protein [K03588; EC 2.4.99.28]
  Rcas_1096: cell division protein FtsW [K03588; EC 2.4.99.28]
  Rcas_1647: cell cycle protein [K03588; EC 2.4.99.28]
  Rcas_3131: cell cycle protein [K05837; EC 2.4.99.28]
  Rcas_1673: Peptidoglycan glycosyltransferase [K05515; EC 3.4.16.4]
  Rcas_1101: Peptidoglycan glycosyltransferase [K03587; EC 3.4.16.4]
  Rcas_0579: Peptidoglycan glycosyltransferase [K05364]
  Rcas_3956: Peptidoglycan glycosyltransferase [K05364]

Name of this pathway: Peptidoglycan biosynthesis - Roseiflexus castenholzii
KEGG pathway rca00550
Class: Metabolism > Glycan biosynthesis and metabolism
